# Cytoskeleton organisation > microfilament network > actin polymerisation > villin actin-crosslinking factor

Organism: Brachypodium distachyon
Source: MapMan bin assignment (PLAZA 5.0)

Genes assigned to this bin (6):
- LOC100822654 (villin-5)
- LOC100823536 (villin-4)
- LOC100826533 (villin-1)
- LOC100828345 (villin-3)
- LOC100835760 (villin-2)
- LOC100836127 (villin-2)

Identifier: 20.2.2.5
Parent bin: Cytoskeleton organisation > microfilament network > actin polymerisation
